Pathway: Nucleotide excision repair - Halobaculum rubrum
KEGG pathway hrm03420
Organism: Halobaculum rubrum (Prokaryotes > Archaea > Methanobacteriota > Halobaculum)
Derived from the reference map by orthology, which does not show that the pathway is active here.
Class: Genetic Information Processing > Replication and repair

Nucleotide excision repair (NER) is a mechanism to recognize and repair bulky DNA damage caused by compounds, environmental carcinogens, and exposure to UV-light. In humans hereditary defects in the NER pathway are linked to at least three diseases: xeroderma pigmentosum (XP), Cockayne syndrome (CS), and trichothiodystrophy (TTD). The repair of damaged DNA involves at least 30 polypeptides within two different sub-pathways of NER known as transcription-coupled repair (TCR-NER) and global genome repair (GGR-NER). TCR refers to the expedited repair of lesions located in the actively transcribed strand of genes by RNA polymerase II (RNAP II). In GGR-NER the first step of damage recognition involves XPC-hHR23B complex together with XPE complex (in prokaryotes, uvrAB complex). The following steps of GGR-NER and TCR-NER are similar.

## Genes
- uvrA (K6T25_04360): excinuclease ABC subunit UvrA [K03701]
- uvrB (K6T25_07465): excinuclease ABC subunit UvrB [K03702]
- K6T25_06600: excinuclease ABC subunit C [K03703]
- K6T25_04525: ATP-dependent helicase [K03657; EC 5.6.2.4]
- ligA (K6T25_06400): NAD-dependent DNA ligase LigA [K01972; EC 6.5.1.2]
- K6T25_14320: DEAD/DEAH box helicase [K10843; EC 5.6.2.4]
- K6T25_06270: ATP-dependent DNA helicase [K10844; EC 5.6.2.3]
- K6T25_11050: ATP-dependent DNA helicase [K10844; EC 5.6.2.3]
- K6T25_03650: single-stranded DNA binding protein [K07466]
- K6T25_07720: DNA polymerase sliding clamp [K04802]
